Organism: Sphingomicrobium lutaoense. Proteins placed by automatic annotation (unreviewed entries).

Sub-pathway: iminoaspartate from L-aspartate (oxidase route)
Step 1 of 1: L-aspartate oxidase (EC 1.4.3.16). Genes: FHS50_001814 (A0A839Z560)
  L-aspartate + O2 = iminosuccinate + H2O2 [RHEA:25876]

Sub-pathway: quinolinate from iminoaspartate
Step 1 of 1: quinolinate synthase (EC 2.5.1.72). Genes: nadA (FHS50_001207, A0A839Z652)
  iminosuccinate + dihydroxyacetone phosphate = quinolinate + phosphate + 2 H2O + H(+) [RHEA:25888]

Sub-pathway: nicotinate D-ribonucleotide from quinolinate
Step 1 of 1: nicotinate-nucleotide diphosphorylase (carboxylating) (EC 2.4.2.19). Genes: FHS50_001142 (A0A839YY94)
  nicotinate beta-D-ribonucleotide + CO2 + diphosphate = quinolinate + 5-phospho-alpha-D-ribose 1-diphosphate + 2 H(+) [RHEA:12733]

Sub-pathway: deamido-NAD(+) from nicotinate D-ribonucleotide
Step 1 of 1: nicotinate-nucleotide adenylyltransferase (EC 2.7.7.18). Genes: nadD (FHS50_001483, A0A839Z1A7)
  nicotinate beta-D-ribonucleotide + ATP + H(+) = deamido-NAD(+) + diphosphate [RHEA:22860]

Sub-pathway: NAD(+) from deamido-NAD(+) (L-Gln route)
Step 1 of 1: NAD(+) synthase (glutamine-hydrolyzing) (EC 6.3.5.1). Genes: nadE (FHS50_001890, A0A839Z2P9)
  deamido-NAD(+) + L-glutamine + ATP + H2O = L-glutamate + AMP + diphosphate + NAD(+) + H(+) [RHEA:24384]

Pathway: NAD(+) biosynthesis (cofactor biosynthesis) in Sphingomicrobium lutaoense.
